Fatty acid biosynthesis in Sphingomonas turrisvirgatae

Class: Lipid metabolism. Proteins placed by automatic annotation (unreviewed entries).

Member: enoyl-[acyl-carrier-protein] reductase (NADH) (EC 1.3.1.9). Genes: BFL28_08895 (A0A1E3M183)
  a 2,3-saturated acyl-[ACP] + NAD(+) = a (2E)-enoyl-[ACP] + NADH + H(+) [RHEA:10240]
Member: beta-ketoacyl-[acyl-carrier-protein] synthase III (EC 2.3.1.180). Genes: fabH (BFL28_17085, A0A1E3LV10)
  malonyl-[ACP] + acetyl-CoA + H(+) = 3-oxobutanoyl-[ACP] + CO2 + CoA [RHEA:12080]
Member: 3-oxoacyl-[acyl-carrier-protein] reductase (EC 1.1.1.100). Genes: BFL28_06545 (A0A1E3LRJ1)
  a (3R)-hydroxyacyl-[ACP] + NADP(+) = a 3-oxoacyl-[ACP] + NADPH + H(+) [RHEA:17397]
Member: beta-ketoacyl-[acyl-carrier-protein] synthase I (EC 2.3.1.41); beta-ketoacyl-[acyl-carrier-protein] synthase II (EC 2.3.1.179). Genes: BFL28_06535 (A0A1E3LRF3)
  a fatty acyl-[ACP] + malonyl-[ACP] + H(+) = a 3-oxoacyl-[ACP] + holo-[ACP] + CO2 [RHEA:22836]
  (9Z)-hexadecenoyl-[ACP] + malonyl-[ACP] + H(+) = 3-oxo-(11Z)-octadecenoyl-[ACP] + holo-[ACP] + CO2 [RHEA:55040]
Other members. Genes: acpP (BFL28_06540, A0A1E3LRF9), BFL28_18175 (A0A1E3LUG1)
